Glycolysis in Halomonas heilongjiangensis

Class: Carbohydrate degradation. Proteins placed by automatic annotation (unreviewed entries).

Sub-pathway: D-glyceraldehyde 3-phosphate and glycerone phosphate from D-glucose
Step 2 of 4: glucose-6-phosphate isomerase (EC 5.3.1.9). Genes: pgi (C1H66_11505, A0A2N7TM81), pgi (C1H66_06360, A0A2N7TQN1)
  alpha-D-glucose 6-phosphate = beta-D-fructose 6-phosphate [RHEA:11816]
Step 3 of 4: diphosphate--fructose-6-phosphate 1-phosphotransferase (EC 2.7.1.90). Genes: pfp (C1H66_14175, A0A2N7TKD3)
  beta-D-fructose 6-phosphate + diphosphate = beta-D-fructose 1,6-bisphosphate + phosphate + H(+) [RHEA:13613]
Step 4 of 4: fructose-bisphosphate aldolase (EC 4.1.2.13). Genes: C1H66_21750 (A0A2N7TFF6), fba (C1H66_12250, A0A2N7TLT7)
  beta-D-fructose 1,6-bisphosphate = D-glyceraldehyde 3-phosphate + dihydroxyacetone phosphate [RHEA:14729]

Sub-pathway: D-glyceraldehyde 3-phosphate from glycerone phosphate
Step 1 of 1: triose-phosphate isomerase (EC 5.3.1.1). Genes: tpiA (C1H66_18010, A0A2N7THT0)
  D-glyceraldehyde 3-phosphate = dihydroxyacetone phosphate [RHEA:18585]

Sub-pathway: pyruvate from D-glyceraldehyde 3-phosphate
Step 2 of 5: phosphoglycerate kinase (EC 2.7.2.3). Genes: pgk (C1H66_12255, A0A2N7TLT6)
  (2R)-3-phosphoglycerate + ATP = (2R)-3-phospho-glyceroyl phosphate + ADP [RHEA:14801]
Step 3 of 5: phosphoglycerate mutase (2,3-diphosphoglycerate-dependent) (EC 5.4.2.11); phosphoglycerate mutase (2,3-diphosphoglycerate-independent) (EC 5.4.2.12). Genes: gpmI (C1H66_03320, A0A2N7TSF8)
  (2R)-2-phosphoglycerate = (2R)-3-phosphoglycerate [RHEA:15901]
Step 4 of 5: phosphopyruvate hydratase (EC 4.2.1.11). Genes: eno (C1H66_06200, A0A2N7TQU3)
  (2R)-2-phosphoglycerate = phosphoenolpyruvate + H2O [RHEA:10164]
Step 5 of 5: pyruvate kinase (EC 2.7.1.40). Genes: pyk (C1H66_18615, A0A2N7THH0), pyk (C1H66_14260, A0A2N7TK82), pyk (C1H66_06370, A0A2N7TQL6), pyk (C1H66_00855, A0A2N7TUP5)
  pyruvate + ATP = phosphoenolpyruvate + ADP + H(+) [RHEA:18157]
